L-arabinose degradation via L-ribulose in Shimwellia blattae DSM 4481 = NBRC 105725

Class: Carbohydrate degradation. Proteins placed by automatic annotation (unreviewed entries).

Sub-pathway: D-xylulose 5-phosphate from L-arabinose (bacterial route)
Step 1 of 3: L-arabinose isomerase (EC 5.3.1.4). Genes: araA (EBL_c32910, I2BCV0)
  beta-L-arabinopyranose = L-ribulose [RHEA:14821]
Step 2 of 3: ribulokinase (EC 2.7.1.16). Genes: araB (EBL_c32900, I2BCU9)
  D-ribulose + ATP = D-ribulose 5-phosphate + ADP + H(+) [RHEA:17601]
  L-ribulose + ATP = L-ribulose 5-phosphate + ADP + H(+) [RHEA:22072]
Step 3 of 3: L-ribulose-5-phosphate 4-epimerase (EC 5.1.3.4). Genes: araD (EBL_c32920, I2BCV1)
  L-ribulose 5-phosphate = D-xylulose 5-phosphate [RHEA:22368]
